Phosphatidylglycerol biosynthesis in Dothistroma septosporum NZE10

Class: Phospholipid metabolism. Proteins placed by automatic annotation (unreviewed entries).

Sub-pathway: phosphatidylglycerol from CDP-diacylglycerol
Step 1 of 2: CDP-diacylglycerol--glycerol-3-phosphate 1-phosphatidyltransferase (EC 2.7.8.5). Genes: DOTSEDRAFT_72524 (M2YME6)
  a CDP-1,2-diacyl-sn-glycerol + sn-glycerol 3-phosphate = a 1,2-diacyl-sn-glycero-3-phospho-(1'-sn-glycero-3'-phosphate) + CMP + H(+) [RHEA:12593]
